BGN
Organism: Callithrix jacchus

Receptors in cell-cell communication lists:
CD44: listed by ConnectomeDB2025; inferred from the human pair; PMID 30712922
FGFR3: listed by ConnectomeDB2025; inferred from the human pair; PMID 25260943
P2RX4: listed by ConnectomeDB2025; inferred from the human pair; PMID 19605353
P2RX7: listed by ConnectomeDB2025; inferred from the human pair; PMID 19605353
TLR2: listed by ConnectomeDB2025; inferred from the human pair; PMID 16025156
TLR4: listed by ConnectomeDB2025; inferred from the human pair; PMID 16025156